# Protein biosynthesis > organelle machinery > mitochondrial ribosome biogenesis > large ribosomal subunit proteome > component uL3m

Organism: Solanum lycopersicum
Source: MapMan bin assignment (MapMan store resource 539)

Genes assigned to this bin (1):
- LOC101262501 (large ribosomal subunit protein uL3m)

Identifier: 17.6.1.2.3
Parent bin: Protein biosynthesis > organelle machinery > mitochondrial ribosome biogenesis > large ribosomal subunit proteome
